One subsystem of Gut microbiome atlas model msp_0439, a genome-scale metabolic model of unclassified Alistipes (metagenomic species pangenome msp_0439): 6 reactions.
The model file names no subsystems; reactions are grouped by the subsystem or pathway that their identifiers have in BiGG, VMH, KEGG or MetaCyc, so a group may be only a fragment of its pathway.

1. 5alpha-pregnane-3,20-dione:NADP+ 5-oxidoreductase, EC 1.3.1.30
   NADPH + H+ + Progesterone => NADP + 5alpha-Pregnane-3,20-dione  (cytosol)

2. 3beta-Hydroxyandrost-5-en-17-one 3-sulfate sulfohydrolase, EC 3.1.6.2
   H2O + Dehydroepiandrosterone sulfate => Sulfate + H+ + DHA  (cytosol)

3. Cholesterol-sulfate sulfohydrolase, EC 3.1.6.2
   Sulfate + Cholesterol <=> H2O + Cholesterol sulfate  (cytosol)

4. Pregnenolone-sulfate sulfohydrolase, EC 3.1.6.2
   Sulfate + Pregnenolone <=> H2O + Pregnenolone sulfate  (cytosol)

5. Estrone 3-sulfate sulfohydrolase, EC 3.1.6.1
   H2O + Estrone 3-sulfate => Sulfate + H+ + Estrone  (cytosol)

6. 5alpha-Dihydrodeoxycorticosterone:NADP+ 5-oxidoreductase, EC 1.3.1.30
   NADPH + H+ + DOC <=> NADP + Allopregnane-21-ol-3,20-dione  (cytosol)

Subsystem: Steroid hormone biosynthesis